Oxidative phosphorylation - Stenotrophomonas sp. KCTC 12332
KEGG pathway stek00190
Organism: Stenotrophomonas sp. KCTC 12332 (Prokaryotes > Bacteria > other Gammaproteobacteria > Stenotrophomonas)
Genes are placed on KEGG's reference pathway by orthology. The organism may not use every step.
Class: Metabolism > Energy metabolism

[Reactions]
  Succinate + Quinone => Fumarate + Hydroquinone. Quinone + Succinate <=> Hydroquinone + Fumarate (R02164, EC 1.3.5.1). Catalysed by succinate dehydrogenase flavoprotein subunit: AXG53_01940; succinate dehydrogenase iron-sulfur subunit: AXG53_01935; succinate dehydrogenase cytochrome b subunit: AXG53_01950; succinate dehydrogenase membrane anchor subunit: AXG53_01945.
  Ubiquinone + NADH + H+ => Ubiquinol + NAD+. Ubiquinone + NADH + H+ + 4 H+ <=> Ubiquinol + NAD+ + 4 H+ (R11945, EC 7.1.1.2). Catalysed by NADH-quinone oxidoreductase subunit A: AXG53_10670; NADH-quinone oxidoreductase subunit B: AXG53_10665; NADH-quinone oxidoreductase subunit C: AXG53_10660; NADH-quinone oxidoreductase subunit D: AXG53_10655; NADH-quinone oxidoreductase subunit E: AXG53_10650; NADH-quinone oxidoreductase subunit F: AXG53_10645; NADH-quinone oxidoreductase subunit G: AXG53_10640; NADH-quinone oxidoreductase subunit H: AXG53_10635; NADH-quinone oxidoreductase subunit I: AXG53_10630; NADH-quinone oxidoreductase subunit J: AXG53_10625; NADH-quinone oxidoreductase subunit K: AXG53_10620; NADH-quinone oxidoreductase subunit L: AXG53_10615; NADH-quinone oxidoreductase subunit M: AXG53_10610; NADH-quinone oxidoreductase subunit N: AXG53_10605.

[Other genes on the map]
  AXG53_07625: pyridine nucleotide-disulfide oxidoreductase [K03885; EC 1.6.5.9]
  AXG53_02810: ubiquinol-cytochrome c reductase iron-sulfur subunit [K00411; EC 7.1.1.8]
  AXG53_02805: cytochrome B [K00412]
  AXG53_02800: ubiquinol cytochrome C oxidoreductase [K00413]
  AXG53_16355: protoheme IX farnesyltransferase [K02257; EC 2.5.1.141]
  AXG53_03700: cytochrome o ubiquinol oxidase subunit IV [K02300]
  AXG53_15435: cytochrome o ubiquinol oxidase subunit IV [K02300]
  AXG53_16380: MFS transporter [K02276; EC 7.1.1.9]
  AXG53_16390: cytochrome oxidase subunit I [K02274; EC 7.1.1.9]
  AXG53_16395: cytochrome B5 [K02275; EC 7.1.1.9]
  AXG53_16385: cytochrome C oxidase assembly protein [K02258]
  AXG53_16360: cytochrome oxidase assembly protein [K02259; EC 1.17.99.9]
  AXG53_03705: cytochrome o ubiquinol oxidase subunit III [K02299]
  AXG53_15430: cytochrome o ubiquinol oxidase subunit III [K02299]
  AXG53_03710: cytochrome ubiquinol oxidase subunit I [K02298; EC 7.1.1.3]
  AXG53_15425: cytochrome ubiquinol oxidase subunit I [K02298; EC 7.1.1.3]
  AXG53_03715: cytochrome ubiquinol oxidase subunit II [K02297; EC 7.1.1.3]
  AXG53_15420: cytochrome ubiquinol oxidase subunit II [K02297; EC 7.1.1.3]
  AXG53_02195: cytochrome d terminal oxidase subunit 1 [K00425; EC 7.1.1.7]
  AXG53_17035: cytochrome D ubiquinol oxidase subunit I [K00425; EC 7.1.1.7]
  AXG53_02200: cytochrome d ubiquinol oxidase subunit 2 [K00426; EC 7.1.1.7]
  AXG53_17030: ubiquinol oxidase subunit II [K00426; EC 7.1.1.7]
  AXG53_02205: cytochrome bd biosynthesis protein [K00424; EC 7.1.1.7]
  AXG53_18795: hypothetical protein [K08738]
  AXG53_18810: cytochrome C [K08738]
  AXG53_06730: ATP synthase subunit alpha [K02111; EC 7.1.2.2, 7.2.2.1]
  AXG53_06725: F0F1 ATP synthase subunit gamma [K02115]
  AXG53_06735: ATP synthase F0F1 subunit delta [K02113]
  AXG53_06715: ATP synthase F0F1 subunit epsilon [K02114]
  AXG53_06750: ATP synthase F0F1 subunit A [K02108]
  AXG53_06740: ATP synthase subunit B [K02109]
  AXG53_06745: ATP F0F1 synthase subunit C [K02110]
  AXG53_01830: pyrophosphatase [K01507; EC 3.6.1.1]
  AXG53_05495: inorganic pyrophosphatase [K01507; EC 3.6.1.1]
  AXG53_13160: RNA degradosome polyphosphate kinase [K00937; EC 2.7.4.1]
  AXG53_13685: polyphosphate kinase [K22468; EC 2.7.4.34]

[Modules complete in this genome]
  Cytochrome bd ubiquinol oxidase (M00153)
  NADH:quinone oxidoreductase, prokaryotes (M00144)
  Succinate dehydrogenase, prokaryotes (M00149)
  Cytochrome bc1 complex respiratory unit (M00151)
  Cytochrome c oxidase, prokaryotes (M00155)
  Cytochrome o ubiquinol oxidase (M00417)
